Organism: Brassica rapa
Source: MapMan bin assignment (PLAZA 5.0)

Genes assigned to this bin (2):
- BraA04t18293Z
- BraA05t19872Z

MapMan bin: Phytohormone action > gibberellin > modification and degradation > gibberellin-A12 hydration enzyme (GAS2)
Identifier: 11.6.3.3
Parent bin: Phytohormone action > gibberellin > modification and degradation
